AMP biosynthesis via de novo pathway in Huiozyma naganishii CBS 8797

Class: Purine metabolism. Proteins placed by automatic annotation (unreviewed entries).

Sub-pathway: AMP from IMP
Step 1 of 2: adenylosuccinate synthase (EC 6.3.4.4). Genes: KNAG0E02910 (KNAG_0E02910, J7R6S5)
  IMP + L-aspartate + GTP = N(6)-(1,2-dicarboxyethyl)-AMP + GDP + phosphate + 2 H(+) [RHEA:15753]
Step 2 of 2: adenylosuccinate lyase (EC 4.3.2.2). Genes: KNAG0B05840 (KNAG_0B05840, J7R2I4)
  N(6)-(1,2-dicarboxyethyl)-AMP = fumarate + AMP [RHEA:16853]
  (2S)-2-[5-amino-1-(5-phospho-beta-D-ribosyl)imidazole-4-carboxamido]succinate = 5-amino-1-(5-phospho-beta-D-ribosyl)imidazole-4-carboxamide + fumarate [RHEA:23920]
